NAD metabolism in Bacteroides stercoris ERR1203945
Subsystem of AGORA2 Bacteroides stercoris ERR1203945, a genome-scale metabolic model of Bacteroides stercoris ERR1203945, version 2.01. It holds 15 reactions and 12 genes.

1. L-aspartate oxidase (ASPO1), EC 1.4.3.16
   L-aspartate + Water + O2 -> Hydrogen peroxide + Ammonium + Oxaloacetate  (cytosol)
   Genes: ERR1203945.contigs.RAST.CDS.2024

2. L-aspartate oxidase (ASPO5), EC 1.4.3.16
   L-aspartate + Fumarate -> proton + Iminoaspartate + Succinate  (cytosol)

3. quinolinate synthase (QULNS), EC 4.1.99.-
   Dihydroxyacetone phosphate + Iminoaspartate -> 2 Water + hydrogenphosphate + quinolinate(2-)  (cytosol)
   Genes: ERR1203945.contigs.RAST.CDS.1283

4. Nicotinate-Nucleotide Diphosphorylase (Carboxylating) (NNDPR), EC 2.4.2.19
   2 proton + 5-Phospho-alpha-D-ribose 1-diphosphate + quinolinate(2-) -> Carbon dioxide + Nicotinate D-ribonucleotide + Diphosphate  (cytosol)
   Genes: ERR1203945.contigs.RAST.CDS.917

5. Nicotinate-Nucleotide Adenylyltransferase (NNATr), EC 2.7.7.1, 2.7.7.18
   ATP + proton + Nicotinate D-ribonucleotide -> Deamino-NAD+ + Diphosphate  (cytosol)
   Genes: ERR1203945.contigs.RAST.CDS.2373

6. NAD synthase (nh3) (NADS1), EC 6.3.1.5, 6.3.5.1
   ATP + Deamino-NAD+ + Ammonium -> AMP + proton + Nicotinamide adenine dinucleotide + Diphosphate  (cytosol)
   Genes: ERR1203945.contigs.RAST.CDS.2476

7. NAD Synthase (Glutamine-Hydrolysing) (NADS2), EC 6.3.5.1
   ATP + Deamino-NAD+ + L-glutamine + Water -> AMP + L-glutamate + proton + Nicotinamide adenine dinucleotide + Diphosphate  (cytosol)
   Genes: ERR1203945.contigs.RAST.CDS.2476

8. Nicotinate-nucleotide dimethylbenzimidazole phosphoribosyltransferase (NNDMBRT), EC 2.4.2.21
   5,6-Dimethylbenzimidazole + Nicotinate D-ribonucleotide -> N1-(5-Phospho-alpha-D-ribosyl)-5,6-dimethylbenzimidazole + proton + Nicotinate  (cytosol)
   Genes: ERR1203945.contigs.RAST.CDS.979

9. NAPRTase (NAPRT), EC 2.4.2.11
   proton + Nicotinate + 5-Phospho-alpha-D-ribose 1-diphosphate -> Nicotinate D-ribonucleotide + Diphosphate  (cytosol)

10. Nicotinate D-Ribonucleotide Phosphohydrolase (NT5C), EC 3.1.3.-, 3.1.3.5
   Water + Nicotinate D-ribonucleotide -> Nicotinate D-ribonucleoside + hydrogenphosphate  (cytosol)
   Genes: ERR1203945.contigs.RAST.CDS.1605 or ERR1203945.contigs.RAST.CDS.165 or ERR1203945.contigs.RAST.CDS.164

11. nucleotide phosphatase (NP1_r), EC 2.4.2.1
   proton + Nicotinate + alpha-D-Ribose 1-phosphate <-> Nicotinate D-ribonucleoside + hydrogenphosphate  (cytosol)
   Genes: ERR1203945.contigs.RAST.CDS.1417 or ERR1203945.contigs.RAST.CDS.2398

12. L-aspartate oxidase (ASPO6), EC 1.4.3.16
   L-aspartate + O2 -> Hydrogen peroxide + proton + Iminoaspartate  (cytosol)
   Genes: ERR1203945.contigs.RAST.CDS.2024

13. NAD Kinase (NADK), EC 2.7.1.23
   ATP + Nicotinamide adenine dinucleotide -> ADP + proton + Nicotinamide adenine dinucleotide phosphate  (cytosol)
   Genes: ERR1203945.contigs.RAST.CDS.2941

14. NAD kinase (dTTP) (NADK2), EC 2.7.1.23
   dTTP + Nicotinamide adenine dinucleotide -> dTDP + proton + Nicotinamide adenine dinucleotide phosphate  (cytosol)
   Genes: ERR1203945.contigs.RAST.CDS.2941

15. Purine-Nucleoside Phosphorylase (PNP), EC 2.4.2.-, 2.4.2.1
   hydrogenphosphate + N-Ribosylnicotinamide <-> proton + Nicotinamide + alpha-D-Ribose 1-phosphate  (cytosol)
   Genes: ERR1203945.contigs.RAST.CDS.1417 or ERR1203945.contigs.RAST.CDS.2398